# RNA processing > pre-mRNA splicing > U1/U2/U4/U5-associated Sm accessory ribonucleoprotein complex > component Sm-D1

Organism: Vanilla planifolia
Source: MapMan bin assignment (PLAZA 5.0)

Genes assigned to this bin (2):
- HPP92_015746
- HPP92_015780

Identifier: 16.2.2.2
Parent bin: RNA processing > pre-mRNA splicing > U1/U2/U4/U5-associated Sm accessory ribonucleoprotein complex
